L-leucine biosynthesis in Rhodoplanes serenus

Class: Amino-acid biosynthesis. Proteins placed by automatic annotation (unreviewed entries).

Sub-pathway: L-leucine from 3-methyl-2-oxobutanoate
Step 1 of 4: 2-isopropylmalate synthase (EC 2.3.3.13). Genes: leuA_3 (RHODGE_RHODGE_01971, A0A327K7G3)
  3-methyl-2-oxobutanoate + acetyl-CoA + H2O = (2S)-2-isopropylmalate + CoA + H(+) [RHEA:21524]
Step 2 of 4: 3-isopropylmalate dehydratase (EC 4.2.1.33). Genes: leuD_3 (RHODGE_RHODGE_04724, A0A327JVV9), leuC_1 (RHODGE_RHODGE_02581, A0A3S4B1M8), leuC1 (RHODGE_RHODGE_01490, A0A447CSV1), leuD_1 (RHODGE_RHODGE_02580, A0A447CVS7), leuC_2 (RHODGE_RHODGE_03688, A0A447CXF0), leuD_2 (RHODGE_RHODGE_03689, A0A447CXG4)
  (2R,3S)-3-isopropylmalate = (2S)-2-isopropylmalate [RHEA:32287]
Step 3 of 4: 3-isopropylmalate dehydrogenase (EC 1.1.1.85). Genes: leuB_2 (RHODGE_RHODGE_03276, A0A447CXT3)
  (2R,3S)-3-isopropylmalate + NAD(+) = 4-methyl-2-oxopentanoate + CO2 + NADH [RHEA:32271]
Step 4 of 4: branched-chain-amino-acid transaminase (EC 2.6.1.42). Genes: ilvE (RHODGE_RHODGE_04576, A0A3S5CYR0)
  L-isoleucine + 2-oxoglutarate = (S)-3-methyl-2-oxopentanoate + L-glutamate [RHEA:24801]
  L-leucine + 2-oxoglutarate = 4-methyl-2-oxopentanoate + L-glutamate [RHEA:18321]
  L-valine + 2-oxoglutarate = 3-methyl-2-oxobutanoate + L-glutamate [RHEA:24813]
